Organism: Heterocephalus glaber
Source: Rat Genome Database Pathway Ontology annotations
Evidence codes: ISO sequence orthology

Genes annotated directly (7):
- Apoo (apolipoprotein O): contributes to, ISO PMID:23109542
- Apool (apolipoprotein O like): contributes to, ISO PMID:23109542
- Chchd3 (coiled-coil-helix-coiled-coil-helix domain containing 3): contributes to, ISO PMID:23109542
- Chchd6 (coiled-coil-helix-coiled-coil-helix domain containing 6): contributes to, ISO PMID:23109542
- Immt (inner membrane mitochondrial protein): contributes to, ISO PMID:23109542
- Micos10 (mitochondrial contact site and cristae organizing system subunit 10): contributes to, ISO PMID:23109542
- Oxa1l (OXA1L mitochondrial inner membrane insertase): ISO PMID:25633533

Further genes annotated to more specific terms (35):
Pmpca, Gfer, Tomm6, Pam16, Immp2l, Hspa9, Tomm7, Mipep, Tomm70, Xpnpep3, Timm50, Romo1, Timm17a, Chchd4, Tomm40, Immp1l, Timm10, Timm21, Grpel1, Timm9, Dnajc19, Tomm5, Timm44, Timm8a, Timm13,
LOC101716589, Tomm20, Timm22, Mtx1, Grpel2, Tomm22, Pmpcb, Timm8b, Mtx2, Timm10b

Pathway: mitochondrial protein import pathway
Mitochondria are essential organelles that provide most of the ATP fuel for the cell, are the site of several important metabolic pathways and play essential roles in calcium storage, signaling and apoptosis. Of the many proteins involved, only 13 are encoded in the mammalian mitochondrial DNA. The remaining ~99% of mitochondrial proteins are translocated from the cytosol via a complex, multicomponent pathway system. Mitochondria-encoded proteins are translocated from the mitochondrial matrix into the inner mitochondrial membrane by a single system.
Identifier: PW:0001962
Parent terms: is a protein transport pathway; part of mitochondria homeostasis pathway
Child terms with annotated genes: presequence pathway of mitochondrial protein import (23); carrier pathway of mitochondrial protein import (11); intermembrane space assembly pathway of mitochondrial protein import (3); beta-barrel pathway of mitochondrial protein import (15); alpha-helical insertion pathway of mitochondrial protein import (1)
